Succinyl-CoA degradation in Amphibalanus amphitrite

Class: Ketone metabolism. Proteins placed by automatic annotation (unreviewed entries).

Sub-pathway: acetoacetyl-CoA from succinyl-CoA
Step 1 of 1: 3-oxoacid CoA-transferase (EC 2.8.3.5). Genes: OXCT1 (FJT64_023819, A0A6A4WGJ2)
  a 3-oxo acid + succinyl-CoA = a 3-oxoacyl-CoA + succinate [RHEA:24564]
